Pathway: Pantothenate and CoA biosynthesis - Rossellomorea marisflavi
KEGG pathway rmf00770
Organism: Rossellomorea marisflavi (Prokaryotes > Bacteria > Bacilli > Rossellomorea)
The steps and any description are KEGG's general ones. This genome's genes are matched to them by orthology.
Class: Metabolism > Metabolism of cofactors and vitamins

## Pantothenate biosynthesis, valine/L-aspartate => pantothenate (module M00119, complete in this genome)
(1) L-Valine <=> 3-Methyl-2-oxobutanoic acid. L-Valine + 2-Oxoglutarate <=> 3-Methyl-2-oxobutanoic acid + L-Glutamate (R01214, EC 2.6.1.42). Catalysed by branched-chain amino acid aminotransferase: ilvE (D5E69_02635).
(2) 3-Methyl-2-oxobutanoic acid => 2-Dehydropantoate. 5,10-Methylenetetrahydrofolate + 3-Methyl-2-oxobutanoic acid + H2O <=> Tetrahydrofolate + 2-Dehydropantoate (R01226, EC 2.1.2.11). Catalysed by 3-methyl-2-oxobutanoate hydroxymethyltransferase: panB (D5E69_13365).
(3) 2-Dehydropantoate <=> (R)-Pantoate. (R)-Pantoate + NADP+ <=> 2-Dehydropantoate + NADPH + H+ (R02472, EC 1.1.1.169). Catalysed by 2-dehydropantoate 2-reductase: D5E69_09630, D5E69_14535.
(4) New starting compound: L-Aspartate => beta-Alanine. L-Aspartate <=> beta-Alanine + CO2 (R00489, EC 4.1.1.11). Catalysed by aspartate 1-decarboxylase: panD (D5E69_13355).
(5) (R)-Pantoate + beta-Alanine => Pantothenate. ATP + (R)-Pantoate + beta-Alanine <=> AMP + Diphosphate + Pantothenate (R02473, EC 6.3.2.1). Catalysed by pantoate--beta-alanine ligase: D5E69_13360.

## Coenzyme A biosynthesis, pantothenate => CoA (module M00120, complete in this genome)
(1) Pantothenate => D-4'-Phosphopantothenate. ATP + Pantothenate <=> ADP + D-4'-Phosphopantothenate (R03018, EC 2.7.1.33). Catalysed by type III pantothenate kinase: D5E69_00440; type II pantothenate kinase: D5E69_10845.
(2) D-4'-Phosphopantothenate => (R)-4'-Phosphopantothenoyl-L-cysteine. CTP + D-4'-Phosphopantothenate + L-Cysteine <=> CMP + Diphosphate + (R)-4'-Phosphopantothenoyl-L-cysteine (R04231, EC 6.3.2.5). Catalysed by phosphopantothenoylcysteine decarboxylase / phosphopantothenate---cysteine ligase: coaBC (D5E69_09875).
(3) (R)-4'-Phosphopantothenoyl-L-cysteine => Pantetheine 4'-phosphate. (R)-4'-Phosphopantothenoyl-L-cysteine <=> Pantetheine 4'-phosphate + CO2 (R03269, EC 4.1.1.36). Catalysed by phosphopantothenoylcysteine decarboxylase / phosphopantothenate---cysteine ligase: coaBC.
(4) Pantetheine 4'-phosphate <=> Dephospho-CoA. ATP + Pantetheine 4'-phosphate <=> Diphosphate + Dephospho-CoA (R03035, EC 2.7.7.3). Catalysed by pantetheine-phosphate adenylyltransferase: coaD (D5E69_09565).
(5) Dephospho-CoA => CoA. ATP + Dephospho-CoA <=> ADP + CoA (R00130, EC 2.7.1.24). Catalysed by dephospho-CoA kinase: D5E69_16220.

## Further reactions
3-Aminopropanal => beta-Alanine. 3-Aminopropanal + NAD+ + H2O <=> beta-Alanine + NADH + H+ (R00904, EC 1.2.1.3). Catalysed by aldehyde dehydrogenase (NAD+): D5E69_02520, D5E69_05900, D5E69_17365.
CoA + Apo-[acyl-carrier protein] => Acyl-carrier protein + Adenosine 3',5'-bisphosphate. CoA + Apo-[acyl-carrier protein] <=> Adenosine 3',5'-bisphosphate + Acyl-carrier protein (R01625, EC 2.7.8.7, 2.7.8.-). Catalysed by holo-[acyl-carrier protein] synthase: D5E69_01600; 4'-phosphopantetheinyl transferase: D5E69_04995.
Pyruvate => (S)-2-Acetolactate. (S)-2-Acetolactate + CO2 <=> 2 Pyruvate (R00226, EC 2.2.1.6). Catalysed by acetolactate synthase I/II/III large subunit: ilvB (D5E69_02645); acetolactate synthase I/III small subunit: ilvN (D5E69_02650).
(S)-2-Acetolactate => (R)-2,3-Dihydroxy-3-methylbutanoate. (R)-2,3-Dihydroxy-3-methylbutanoate + NADP+ <=> (S)-2-Acetolactate + NADPH + H+ (R04439, EC 1.1.1.86). Catalysed by ketol-acid reductoisomerase: ilvC (D5E69_02655).
(R)-2,3-Dihydroxy-3-methylbutanoate => 3-Methyl-2-oxobutanoic acid. (R)-2,3-Dihydroxy-3-methylbutanoate <=> 3-Methyl-2-oxobutanoic acid + H2O (R04441, EC 4.2.1.9). Catalysed by dihydroxy-acid dehydratase: ilvD (D5E69_02640).
Pantetheine => Pantetheine 4'-phosphate. ATP + Pantetheine <=> ADP + Pantetheine 4'-phosphate (R02971, EC 2.7.1.33). Catalysed by type III pantothenate kinase: D5E69_00440; type II pantothenate kinase: D5E69_10845.
N-((R)-Pantothenoyl)-L-cysteine => (R)-4'-Phosphopantothenoyl-L-cysteine. ATP + N-((R)-Pantothenoyl)-L-cysteine <=> ADP + (R)-4'-Phosphopantothenoyl-L-cysteine (R04391, EC 2.7.1.33). Catalysed by type III pantothenate kinase: D5E69_00440; type II pantothenate kinase: D5E69_10845.

## Modules complete in this genome
Valine/isoleucine biosynthesis, pyruvate => valine / 2-oxobutanoate => isoleucine (M00019)
Pantothenate biosynthesis, valine/L-aspartate => pantothenate (M00119)
Coenzyme A biosynthesis, pantothenate => CoA (M00120)
